MapMan bin: Protein biosynthesis > organelle machinery > plastidial ribosome > large ribosomal subunit proteome > component psRPL5
Species: Gossypium hirsutum
Database: MapMan bin assignment (PLAZA 5.0)
Identifier: 17.7.2.1.5
Parent bin: Protein biosynthesis > organelle machinery > plastidial ribosome > large ribosomal subunit proteome

Genes assigned to this bin (2):
- Gohir.A07G140700
- Gohir.D07G146100
